Gluconeogenesis in Salinicola tamaricis F01

Genome GCF_003006155.1 (Gammaproteobacteria); 1 of 6 orthologous groups present.

- SuhB, Archaeal fructose-1,6-bisphosphatase (COG0483; EC 3.1.3.11): CN538_RS07970 (WP_106419096.1, 279 aa), CN538_RS13225 (WP_035469855.1, 264 aa), CN538_RS17315 (WP_242495305.1, 273 aa)
  beta-D-fructose 1,6-bisphosphate + H2O = beta-D-fructose 6-phosphate + phosphate
Not found in this genome: PpsA (COG0574), PckA (COG1866), PckG (COG1274), Fbp (COG0158), FbpC (COG3855)
